# Cell cycle organisation > DNA replication > elongation > DNA polymerase delta complex > component POLD2

Organism: Solanum tuberosum
Source: MapMan bin assignment (PLAZA 5.0)

Genes assigned to this bin (1):
- PGSC0003DMG400014974

Identifier: 13.2.3.2.2
Parent bin: Cell cycle organisation > DNA replication > elongation > DNA polymerase delta complex
